Organism: Metarhizium robertsii ARSEF 23. Proteins placed by automatic annotation (unreviewed entries).

Sub-pathway: XMP from IMP
Step 1 of 1: IMP dehydrogenase (EC 1.1.1.205). Genes: MAA_00717 (E9EMW6)
  IMP + NAD(+) + H2O = XMP + NADH + H(+) [RHEA:11708]

Pathway: XMP biosynthesis via de novo pathway (purine metabolism) in Metarhizium robertsii ARSEF 23.
